Organism: Lodderomyces metapsilosis. Proteins placed by automatic annotation (unreviewed entries).

Sub-pathway: alpha-D-mannose 1-phosphate from D-fructose 6-phosphate
Step 1 of 2: mannose-6-phosphate isomerase (EC 5.3.1.8). Genes: I9W82_002987 (A0A8H7ZGS8)
  D-mannose 6-phosphate = D-fructose 6-phosphate [RHEA:12356]
Step 2 of 2: phosphomannomutase (EC 5.4.2.8). Genes: I9W82_000886 (A0A8H7ZJC6)
  alpha-D-mannose 1-phosphate = D-mannose 6-phosphate [RHEA:11140]

Sub-pathway: GDP-alpha-D-mannose from alpha-D-mannose 1-phosphate (GTP route)
Step 1 of 1: mannose-1-phosphate guanylyltransferase (EC 2.7.7.13). Genes: I9W82_001376 (A0A8H7ZLQ8)
  alpha-D-mannose 1-phosphate + GTP + H(+) = GDP-alpha-D-mannose + diphosphate [RHEA:15229]

Pathway: GDP-alpha-D-mannose biosynthesis (nucleotide-sugar biosynthesis) in Lodderomyces metapsilosis.
